MapMan bin: Lipid metabolism > phytosterol biosynthesis > phytosterol homeostasis > regulatory protein (HISE1)
Species: Durio zibethinus
Database: MapMan bin assignment (PLAZA 5.0)
Identifier: 5.5.5.1
Parent bin: Lipid metabolism > phytosterol biosynthesis > phytosterol homeostasis

Genes assigned to this bin (2):
- Duzib132G0532
- Duzib052G0332
